CDP-diacylglycerol biosynthesis in Desulfoprunum benzoelyticum

Class: Phospholipid metabolism. Proteins placed by automatic annotation (unreviewed entries).

Sub-pathway: CDP-diacylglycerol from sn-glycerol 3-phosphate
Step 3 of 3: phosphatidate cytidylyltransferase (EC 2.7.7.41). Genes: HNQ81_002082 (A0A840UQ31)
  a 1,2-diacyl-sn-glycero-3-phosphate + CTP + H(+) = a CDP-1,2-diacyl-sn-glycerol + diphosphate [RHEA:16229]
